MapMan bin: Amino acid metabolism > biosynthesis > glutamate family > glutamate-derived amino acids > ornithine > N-acetylglutamate kinase
Species: Citrus clementina
Database: MapMan bin assignment (PLAZA 5.0)
Identifier: 4.1.1.1.1.2
Parent bin: Amino acid metabolism > biosynthesis > glutamate family > glutamate-derived amino acids > ornithine

Genes assigned to this bin (1):
- LOC18056005 (acetylglutamate kinase, chloroplastic)
